Organism: Micromonospora palomenae. Proteins placed by automatic annotation (unreviewed entries).

Member: assimilatory sulfite reductase (ferredoxin) (EC 1.8.7.1). Genes: FHX75_121927 (A0A561WHR4)
  hydrogen sulfide + 6 oxidized [2Fe-2S]-[ferredoxin] + 3 H2O = sulfite + 6 reduced [2Fe-2S]-[ferredoxin] + 7 H(+) [RHEA:23132]

Pathway: nitrate reduction (assimilation) (nitrogen metabolism) in Micromonospora palomenae.
